Organism: Arabidopsis thaliana
Source: MapMan bin assignment (Mercator4 X4, Ensembl Plants 39)

Genes assigned to this bin (1):
- ARC5 (P-loop containing nucleoside triphosphate hydrolases superfamily protein)

MapMan bin: Cell cycle > organelle machineries > organelle fission > plastid division > ARC5 dynamin-like protein
Identifier: 13.5.2.2.8
Parent bin: Cell cycle > organelle machineries > organelle fission > plastid division
